Organism: Klenkia taihuensis. Proteins placed by automatic annotation (unreviewed entries).

Sub-pathway: CoA from (R)-pantothenate
Step 1 of 5: pantothenate kinase (EC 2.7.1.33). Genes: coaX (SAMN05661030_1967, A0A1I1N4I3), coaA (SAMN05661030_3097, A0A1I1R495)
  (R)-pantothenate + ATP = (R)-4'-phosphopantothenate + ADP + H(+) [RHEA:16373]
Step 3 of 5: phosphopantothenoylcysteine decarboxylase (EC 4.1.1.36); phosphopantothenate--cysteine ligase (CTP) (EC 6.3.2.5). Genes: coaBC (SAMN05661030_3736, A0A1I1TCT5)
  N-[(R)-4-phosphopantothenoyl]-L-cysteine + H(+) = (R)-4'-phosphopantetheine + CO2 [RHEA:16793]
  (R)-4'-phosphopantothenate + L-cysteine + CTP = N-[(R)-4-phosphopantothenoyl]-L-cysteine + CMP + diphosphate + H(+) [RHEA:19397]
Step 4 of 5: pantetheine-phosphate adenylyltransferase (EC 2.7.7.3). Genes: coaD (SAMN05661030_1493, A0A1I1KQ61)
  (R)-4'-phosphopantetheine + ATP + H(+) = 3'-dephospho-CoA + diphosphate [RHEA:19801]
Step 5 of 5: dephospho-CoA kinase (EC 2.7.1.24). Genes: coaE (SAMN05661030_3673, A0A1I1T6K5)
  3'-dephospho-CoA + ATP = ADP + CoA + H(+) [RHEA:18245]

Pathway: coenzyme A biosynthesis (cofactor biosynthesis) in Klenkia taihuensis.
